Pathway: Glycerophospholipid metabolism - Rapeseed phyllody phytoplasma
KEGG pathway rphy00564
Organism: Rapeseed phyllody phytoplasma (Prokaryotes > Bacteria > Mycoplasmatota > Phytoplasma)
Derived from the reference map by orthology, which does not show that the pathway is active here.
Only part of this genome's gene assignments is listed here.
Class: Metabolism > Lipid metabolism

## Phosphatidylethanolamine (PE) biosynthesis, PA => PS => PE (module M00093, complete in this genome)
Step 1: Phosphatidate => CDP-diacylglycerol. CTP + Phosphatidate <=> Diphosphate + CDP-diacylglycerol (R01799, EC 2.7.7.41). Catalysed by phosphatidate cytidylyltransferase: cdsA (RP166_3520).
Step 2: CDP-diacylglycerol => Phosphatidylserine. CDP-diacylglycerol + L-Serine <=> CMP + Phosphatidylserine (R01800, EC 2.7.8.8). Catalysed by CDP-diacylglycerol---serine O-phosphatidyltransferase: pssA (RP166_6900).
Step 3: Phosphatidylserine => Phosphatidylethanolamine. Phosphatidylserine <=> Phosphatidylethanolamine + CO2 (R02055, EC 4.1.1.65). Catalysed by phosphatidylserine decarboxylase: psd (RP166_6890).

## Further reactions
- sn-Glycerol 3-phosphate <=> Glycerone phosphate. sn-Glycerol 3-phosphate + NAD+ <=> Glycerone phosphate + NADH + H+ (R00842, EC 1.1.1.94). Catalysed by glycerol-3-phosphate dehydrogenase (NAD(P)+): gpsA (RP166_4280).
- sn-Glycerol 3-phosphate <=> Glycerone phosphate. sn-Glycerol 3-phosphate + NADP+ <=> Glycerone phosphate + NADPH + H+ (R00844, EC 1.1.1.94). Catalysed by glycerol-3-phosphate dehydrogenase (NAD(P)+): gpsA.
- sn-Glycerol 3-phosphate => 1-Acyl-sn-glycerol 3-phosphate. Acyl phosphate + sn-Glycerol 3-phosphate <=> 1-Acyl-sn-glycerol 3-phosphate + Orthophosphate (R12241, EC 2.3.1.275). Catalysed by acyl phosphate:glycerol-3-phosphate acyltransferase: plsY (RP166_5510).
- CDP-diacylglycerol => Phosphatidylglycerophosphate. CDP-diacylglycerol + sn-Glycerol 3-phosphate <=> CMP + Phosphatidylglycerophosphate (R01801, EC 2.7.8.5). Catalysed by CDP-diacylglycerol---glycerol-3-phosphate 3-phosphatidyltransferase: pgsA (RP166_7940).
- Phosphatidylglycerophosphate => Phosphatidylglycerol. Phosphatidylglycerophosphate + H2O <=> Phosphatidylglycerol + Orthophosphate (R02029, EC 3.1.3.27). Catalysed by phosphatidylglycerophosphatase: RP166_4890.

## Modules complete in this genome
- Phosphatidylethanolamine (PE) biosynthesis, PA => PS => PE (M00093)
